Organism: Edaphochlamys debaryana. Proteins placed by automatic annotation (unreviewed entries).

Sub-pathway: (S)-malate from isocitrate
Step 2 of 2: malate synthase (EC 2.3.3.9). Genes: HYH03_006617 (A0A835Y3P9)
  glyoxylate + acetyl-CoA + H2O = (S)-malate + CoA + H(+) [RHEA:18181]

Not placed at a step:
Other members. Genes: HYH03_009384 (A0A835Y1N6)

Pathway: glyoxylate cycle (carbohydrate metabolism) in Edaphochlamys debaryana.
